A KEGG organism pathway
Organism: Oceanobacillus oncorhynchi (Prokaryotes > Bacteria > Bacilli > Oceanobacillus)
Projected from a reference pathway through KEGG orthologs, so not all of it need apply to this organism.

Reactions:
  UDP-glucose => UDP-glucuronate. UDP-glucose + H2O + 2 NAD+ <=> UDP-glucuronate + 2 NADH + 2 H+ (R00286, EC 1.1.1.22). Catalysed by UDPglucose 6-dehydrogenase: NP440_19760.
  Ascorbate => L-Ascorbate 6-phosphate. Protein N(pi)-phospho-L-histidine + Ascorbate <=> Protein histidine + L-Ascorbate 6-phosphate (R07671, EC 2.7.1.194). Catalysed by ascorbate PTS system EIIB component: NP440_06460; ascorbate PTS system EIIC component: NP440_06465.
  L-Ribulose 5-phosphate <=> D-Xylulose 5-phosphate (R05850, EC 5.1.3.4). Catalysed by L-ribulose-5-phosphate 4-epimerase: NP440_01985.
  D-Glucuronolactone <=> D-Glucarate. D-Glucuronolactone + NAD+ + 2 H2O <=> D-Glucarate + NADH + H+ (R02957, EC 1.2.1.3). Catalysed by aldehyde dehydrogenase (NAD+): NP440_12420, NP440_01910.
  D-Glucarate <=> 5-Dehydro-4-deoxy-D-glucarate. D-Glucarate <=> 5-Dehydro-4-deoxy-D-glucarate + H2O (R02752, EC 4.2.1.40). Catalysed by glucarate dehydratase: gudD (NP440_19305).
  2,5-Dioxopentanoate <=> 2-Oxoglutarate. 2,5-Dioxopentanoate + NADP+ + H2O <=> 2-Oxoglutarate + NADPH + H+ (R00264, EC 1.2.1.3). Catalysed by aldehyde dehydrogenase (NAD+): NP440_12420, NP440_01910.
  D-Glucarate <=> 2-Dehydro-3-deoxy-D-glucarate. D-Glucarate <=> 2-Dehydro-3-deoxy-D-glucarate + H2O (R08056, EC 4.2.1.40). Catalysed by glucarate dehydratase: gudD.
  D-Galactarate <=> 5-Dehydro-4-deoxy-D-glucarate. D-Galactarate <=> 5-Dehydro-4-deoxy-D-glucarate + H2O (R05608, EC 4.2.1.42). Catalysed by galactarate dehydratase: garD (NP440_19335).

The pathway described above: Ascorbate and aldarate metabolism - Oceanobacillus oncorhynchi
KEGG pathway oon00053
Class: Metabolism > Carbohydrate metabolism
